One subsystem of EMBL GEMs Micromonospora pallida DSM 43817, a genome-scale metabolic model of Micromonospora pallida DSM 43817: 4 reactions and 3 genes.
The model file names no subsystems; reactions are grouped by the subsystem or pathway that their identifiers have in BiGG, VMH, KEGG or MetaCyc, so a group may be only a fragment of its pathway.

1. DCTP deaminase, EC 3.5.4.13
   CTP + H+ + H2O => Ammonium + UTP  (cytosol)
   Genes: WP_091648060.1

2. Pyrimidine-nucleoside phosphorylase (cytosine), EC 2.4.2.2
   Cytosine + Alpha-D-Ribose 1-phosphate => Cytidine + Phosphate  (cytosol)
   Genes: WP_091642454.1

3. ITP:cytidine 5'-phosphotransferase, EC 2.7.1.48
   Cytidine + ITP => CMP + H+ + IDP  (cytosol)
   Genes: WP_091650747.1

4. Uridine kinase (ITP:Uridine), EC 2.7.1.48
   ITP + Uridine => H+ + IDP + UMP  (cytosol)
   Genes: WP_091650747.1

Subsystem: Pyrimidine metabolism